Apoptotic protease-activating factor 1 (Apaf1, UniProt A2RRK8)

Organism: Mus musculus

Function:
Oligomeric Apaf-1 mediates the cytochrome c-dependent autocatalytic activation of pro-caspase-9 (Apaf-3), leading to the activation of caspase-3 and apoptosis. This activation requires ATP (By similarity).

Regulation:
Apoptosis regulator Bcl-2 inhibits (-) Apoptotic protease-activating factor 1
Cytochrome c activates (+) Apoptotic protease-activating factor 1
Apoptotic protease-activating factor 1 activates (+) Caspase-9